# Porphyrin metabolism - Taylorella asinigenitalis MCE3
KEGG pathway tas00860
Organism: Taylorella asinigenitalis MCE3 (Prokaryotes > Bacteria > Betaproteobacteria > Taylorella)
Projected from a reference pathway through KEGG orthologs, so not all of it need apply to this organism.
Class: Metabolism > Metabolism of cofactors and vitamins

Porphyrins are a group of chemical compounds with the backbone ring structure consisting of four linked pyrrole units. Metal complexes of porphyrins, as well as those of corrinoids with the one-carbon shorter ring structure, play important biological roles. They include iron-containing heme, magnesium-containing chlorophyll, nickel-containing coenzyme F430 and cobalt-containing cobamide (such as vitamin B12 coenzyme) as shown in this map.

Heme biosynthesis, plants and bacteria, glutamate => heme (module M00121, complete in this genome)
1) L-Glutamate => L-Glutamyl-tRNA(Glu). tRNA(Glu) + L-Glutamate + ATP <=> L-Glutamyl-tRNA(Glu) + Diphosphate + AMP (R05578, EC 6.1.1.17). Catalysed by glutamyl-tRNA synthetase: TASI_1377.
2) L-Glutamyl-tRNA(Glu) => (S)-4-Amino-5-oxopentanoate. L-Glutamyl-tRNA(Glu) + NADPH + H+ <=> (S)-4-Amino-5-oxopentanoate + tRNA(Glu) + NADP+ (R04109, EC 1.2.1.70). Catalysed by glutamyl-tRNA reductase: TASI_0264.
3) (S)-4-Amino-5-oxopentanoate => 5-Aminolevulinate. 5-Aminolevulinate <=> (S)-4-Amino-5-oxopentanoate (R02272, EC 5.4.3.8). Catalysed by glutamate-1-semialdehyde 2,1-aminomutase: TASI_1397.
4) 5-Aminolevulinate => Porphobilinogen. 2 5-Aminolevulinate <=> Porphobilinogen + 2 H2O (R00036, EC 4.2.1.24). Catalysed by porphobilinogen synthase: TASI_1480.
5) Porphobilinogen => Hydroxymethylbilane. 4 Porphobilinogen + H2O <=> Hydroxymethylbilane + 4 Ammonia (R00084, EC 2.5.1.61). Catalysed by hydroxymethylbilane synthase: TASI_0748.
6) Hydroxymethylbilane => Uroporphyrinogen III. Hydroxymethylbilane <=> Uroporphyrinogen III + H2O (R03165, EC 4.2.1.75). Catalysed by uroporphyrinogen-III synthase: TASI_0749.
7) Uroporphyrinogen III => Coproporphyrinogen III. Uroporphyrinogen III <=> Coproporphyrinogen III + 4 CO2 (R03197, EC 4.1.1.37). Catalysed by uroporphyrinogen decarboxylase: TASI_0210.
8) Coproporphyrinogen III => Protoporphyrinogen IX. Coproporphyrinogen III + 2 S-Adenosyl-L-methionine <=> Protoporphyrinogen IX + 2 CO2 + 2 L-Methionine + 2 5'-Deoxyadenosine (R06895, EC 1.3.98.3). Catalysed by oxygen-independent coproporphyrinogen III oxidase: TASI_0015.
9) Protoporphyrinogen IX => Protoporphyrin. Protoporphyrinogen IX + 3 Acceptor <=> Protoporphyrin + 3 Reduced acceptor (R12605, EC 1.3.99.-). Catalysed by protoporphyrinogen IX oxidase: TASI_0630.
10) Protoporphyrin => Heme. Protoporphyrin + Fe2+ <=> Heme + 2 H+ (R00310, EC 4.98.1.1). Catalysed by protoporphyrin/coproporphyrin ferrochelatase: TASI_1192.

Further reactions
  Coproporphyrin III => Fe-coproporphyrin III. Fe-coproporphyrin III + 2 H+ <=> Coproporphyrin III + Fe2+ (R11329, EC 4.99.1.9). Catalysed by protoporphyrin/coproporphyrin ferrochelatase: TASI_1192.
  Uroporphyrinogen I => Coproporphyrinogen I. Uroporphyrinogen I <=> Coproporphyrinogen I + 4 CO2 (R04972, EC 4.1.1.37). Catalysed by uroporphyrinogen decarboxylase: TASI_0210.
  Fe2+ => Fe3+. Oxygen + 4 Fe2+ + 4 H+ <=> 4 Fe3+ + 2 H2O (R00078, EC 1.16.3.1). Catalysed by bacterioferritin: TASI_0028, TASI_1221.
  Heme => Biliverdin-IX-delta + Fe2+. Heme + 3 Reduced acceptor + 3 Oxygen <=> Biliverdin-IX-delta + CO + Fe2+ + 3 Acceptor + 3 H2O (R11816, EC 1.14.99.58). Catalysed by heme oxygenase (biliverdin-IX-beta and delta-forming): TASI_1070.
  Heme => Biliverdin-IX-beta + Fe2+. Heme + 3 Reduced acceptor + 3 Oxygen <=> Biliverdin-IX-beta + CO + Fe2+ + 3 Acceptor + 3 H2O (R11817, EC 1.14.99.58). Catalysed by heme oxygenase (biliverdin-IX-beta and delta-forming): TASI_1070.

Modules complete in this genome
  Heme biosynthesis, plants and bacteria, glutamate => heme (M00121)
